AGORA2 Paeniclostridium sordellii AM370, a genome-scale metabolic model of Paeniclostridium sordellii AM370: subsystems with one or two reactions
Reactions are grouped by the subsystem they have in other AGORA2 strains.

Benzoate degradation
1. 3-oxoadipyl-CoA thiolase (3OXCOAT), EC 2.3.1.174
   CoA + 3-Oxoadipyl-CoA → Acetyl-CoA + Succinyl-CoA  (cytoplasm)

Tyrosine metabolism
1. 5 carboxy 2 oxohept 3 enedioate decarboxylation (5C2O3EDDC), EC 4.1.1.68
   5-Carboxy-2-oxohept-3-enedioate + H+ → 2-Hydroxyhepta-2-4-dienedioate + CO2  (cytoplasm)
   Genes: Paeniclostridium_sordellii_AM370__.RAST.CDS.1451
2. Tyrosine Transaminase (TYRTA), EC 2.6.1.1, 2.6.1.5, 2.6.1.57, 2.6.1.9
   2-Oxoglutarate + L-tyrosine ⇌ 3-(4-hydroxyphenyl)pyruvate + L-glutamate  (cytoplasm)
   Genes: Paeniclostridium_sordellii_AM370__.RAST.CDS.2592 or Paeniclostridium_sordellii_AM370__.RAST.CDS.2108 or Paeniclostridium_sordellii_AM370__.RAST.CDS.2414 or Paeniclostridium_sordellii_AM370__.RAST.CDS.106 or Paeniclostridium_sordellii_AM370__.RAST.CDS.464 or Paeniclostridium_sordellii_AM370__.RAST.CDS.716 or Paeniclostridium_sordellii_AM370__.RAST.CDS.96 or Paeniclostridium_sordellii_AM370__.RAST.CDS.351 or Paeniclostridium_sordellii_AM370__.RAST.CDS.2788 or Paeniclostridium_sordellii_AM370__.RAST.CDS.2788 or (Paeniclostridium_sordellii_AM370__.RAST.CDS.2645 and unknown gene)

Pentose and glucuronate interconversions
1. L-arabinitol:NADP oxidoreductase (ABTOXy), EC 1.1.1.21
   L-arabinitol + NADP+ ⇌ L-arabinose + H+ + NADPH  (cytoplasm)
   Genes: Paeniclostridium_sordellii_AM370__.RAST.CDS.568 or Paeniclostridium_sordellii_AM370__.RAST.CDS.1116

Tryptophan metabolism
1. Acetyl Coenzyme A C-Acetyltransferase (ACACT1r), EC 2.3.1.9
   2 Acetyl-CoA ⇌ Acetoacetyl-CoA + CoA  (cytoplasm)
2. Tryptophanase (L-tryptophan) irreversible (TRPAS2i)
   H2O + L-tryptophan → Indole + Ammonium + Pyruvate  (cytoplasm)
   Genes: Paeniclostridium_sordellii_AM370__.RAST.CDS.769

Fatty acid oxidation
1. Acetyl Coenzyme A Acp Transacylase (ACOATA), EC 2.3.1.38
   acyl carrier protein + Acetyl-CoA ⇌ Acetyl-ACP + CoA  (cytoplasm)
   Genes: Paeniclostridium_sordellii_AM370__.RAST.CDS.2865 and Paeniclostridium_sordellii_AM370__.RAST.CDS.2860
2. Malonyl Coenzyme A-Acp Transacylase (MCOATA), EC 2.3.1.85
   acyl carrier protein + Malonyl-CoA ⇌ CoA + Malonyl-[acyl-carrier protein]  (cytoplasm)
   Genes: Paeniclostridium_sordellii_AM370__.RAST.CDS.2863

Glutathione metabolism
1. Alanyl Aminopeptidase (Cys-Gly) (AMPTASECG), EC 3.4.11.1, 3.4.11.2, 3.4.11.23, 3.4.13.-, 3.4.13.18
   L-cysteinylglycine + H2O → L-cysteine + Glycine  (cytoplasm)
   Genes: Paeniclostridium_sordellii_AM370__.RAST.CDS.1219 or Paeniclostridium_sordellii_AM370__.RAST.CDS.80 or Paeniclostridium_sordellii_AM370__.RAST.CDS.2136 or Paeniclostridium_sordellii_AM370__.RAST.CDS.672 or Paeniclostridium_sordellii_AM370__.RAST.CDS.2812 or Paeniclostridium_sordellii_AM370__.RAST.CDS.3099 or Paeniclostridium_sordellii_AM370__.RAST.CDS.1856
2. Gamma-glutamyltransferase (GGTA), EC 2.3.2.2
   L-cysteinylglycine + L-glutamate → Reduced glutathione + H2O  (cytoplasm)

Others
1. NG,NG-Dimethyl-L-arginine dimethylamidohydrolase (DMLARGAH), EC 3.5.3.18
   NG,NG-Dimethyl-L-arginine + H2O ⇌ L-citrulline + Dimethylamine  (cytoplasm)
   Genes: Paeniclostridium_sordellii_AM370__.RAST.CDS.1789
2. Peptide-methionine thioredoxin-disulfide S-oxidoreductase (TRDOXOX)
   H2O + Peptide-L-methionine + Oxidized thioredoxin ⇌ Peptide-L-methionine (R)-S-oxide + Reduced thioredoxin  (cytoplasm)
   Genes: Paeniclostridium_sordellii_AM370__.RAST.CDS.3214

Sulfur metabolism
1. Sulfite reductase (ferredoxin) (FXXRDO), EC 1.8.7.1
   3 Oxidized ferredoxin + 3 H2O + Hydrogen sulfide ⇌ 3 Reduced ferredoxin + 2 H+ + Sulfite  (cytoplasm)
   Genes: Paeniclostridium_sordellii_AM370__.RAST.CDS.2210
2. Thioredoxin reductase (EC 1.8.1.9) (TRDRr)
   H+ + NADPH + Oxidized thioredoxin ⇌ NADP+ + Reduced thioredoxin  (cytoplasm)
   Genes: Paeniclostridium_sordellii_AM370__.RAST.CDS.382 or Paeniclostridium_sordellii_AM370__.RAST.CDS.2487 or Paeniclostridium_sordellii_AM370__.RAST.CDS.2760

tRNA Charging
1. glutamyl-tRNA reductase (GLUTRR), EC 1.2.1.70
   L-Glutamyl-tRNA(Glu) + H+ + NADPH → L-Glutamate 1-semialdehyde + NADP+ + tRNA (Glu)  (cytoplasm)
   Genes: Paeniclostridium_sordellii_AM370__.RAST.CDS.3178
2. Glutamyl-tRNA synthetase (GLUTRS), EC 6.1.1.17
   ATP + L-glutamate + tRNA (Glu) → AMP + L-Glutamyl-tRNA(Glu) + Diphosphate  (cytoplasm)
   Genes: Paeniclostridium_sordellii_AM370__.RAST.CDS.35

Tetrahydrobiopterin metabolism
1. GTP Cyclohydrolase I (GTPCI), EC 3.5.4.16
   GTP + H2O → 7,8-dihydroneopterin 3-triphosphate(4-) + Formate + H+  (cytoplasm)
   Genes: Paeniclostridium_sordellii_AM370__.RAST.CDS.1296

Miscellaneous
1. Carboxylic Acid Dissociation (H2CO3D), EC 4.2.1.1
   CO2 + H2O ⇌ H+ + Bicarbonate  (cytoplasm)
   Genes: Paeniclostridium_sordellii_AM370__.RAST.CDS.3222

Naphthalene degradation
1. Spore photoproduct lyase (EC 4.1.99.-) (NP2MSUCCS)
   2-Methylnaphthalene + Fumarate → Naphthyl-2-methyl-succinic acid  (cytoplasm)
   Genes: Paeniclostridium_sordellii_AM370__.RAST.CDS.1039

Unassigned
1. Oxaloacetate Decarboxylase (OAADC), EC 1.1.1.38, 1.1.1.40, 4.1.1.-, 4.1.1.3
   H+ + Oxaloacetate → CO2 + Pyruvate  (cytoplasm)
   Genes: Paeniclostridium_sordellii_AM370__.RAST.CDS.2497 or Paeniclostridium_sordellii_AM370__.RAST.CDS.1251 or Paeniclostridium_sordellii_AM370__.RAST.CDS.2494

Oxidative phosphorylation
1. Inorganic Diphosphatase (PPA), EC 3.6.1.1
   H2O + Diphosphate → H+ + 2 phosphate  (cytoplasm)
   Genes: Paeniclostridium_sordellii_AM370__.RAST.CDS.3163

Lipoate metabolism
1. RE1944 (RE1944C), EC 2.3.1.65
   ATP + Lipoate ⇌ lipoyl-AMP(1-) + Diphosphate  (cytoplasm)
   Genes: Paeniclostridium_sordellii_AM370__.RAST.CDS.3073

Biosynthesis of siderophore group nonribosomal peptides
1. Isochorismate pyruvate-lyase (salicylate-forming) (SALCS2), EC 4.1.99.-
   Isochorismate → Pyruvate + Salicylic acid, o-Hydroxybenzoic acid  (cytoplasm)
   Genes: Paeniclostridium_sordellii_AM370__.RAST.CDS.1039

Selenoamino acid metabolism
1. Selenophosphate Synthase (SELNPS), EC 2.7.9.3
   ATP + H2O + Selenide → AMP + phosphate + Selenophosphate  (cytoplasm)
   Genes: Paeniclostridium_sordellii_AM370__.RAST.CDS.520

ROS detoxification
1. Superoxide Dismutase (SPODM), EC 1.15.1.1
   2 H+ + 2 superoxide → Hydrogen peroxide + O2  (cytoplasm)
   Genes: Paeniclostridium_sordellii_AM370__.RAST.CDS.2294 or Paeniclostridium_sordellii_AM370__.RAST.CDS.2262
2. hydrogen peroxide reductase (thioredoxin) (THIORDXi), EC 1.11.1.7
   Hydrogen peroxide + Reduced thioredoxin → 2 H2O + Oxidized thioredoxin  (cytoplasm)
   Genes: Paeniclostridium_sordellii_AM370__.RAST.CDS.2488 or Paeniclostridium_sordellii_AM370__.RAST.CDS.2759 or Paeniclostridium_sordellii_AM370__.RAST.CDS.381

Nucleotide sugar metabolism
1. DTDPglucose 4, 6-Dehydratase (TDPGDH), EC 4.2.1.46
   dTDP-glucose(2-) → dTDP-4-dehydro-6-deoxy-alpha-D-glucose(2-) + H2O  (cytoplasm)
   Genes: Paeniclostridium_sordellii_AM370__.RAST.CDS.1036